# Protein modification (part 2 of 2)

Organism: Triticum dicoccoides
Source: MapMan bin assignment (PLAZA 5.0)

Protein modification > phosphorylation, continued:
LOC119311357, LOC119339415, TRIDC2BG049070, LOC119356269, LOC119294828, TRIDC5BG000560, TRIDC5BG070200, TRIDC5AG056730, TRIDC5AG056550, TRIDC3BG041670, TRIDC1AG055120, LOC119286566, TRIDC2AG003380, TRIDC2BG089810, TRIDC4BG001720, LOC119336591, LOC119277667, LOC119337285, TRIDC2AG052150, TRIDC2BG080270, TRIDC4BG025710, TRIDC7AG051310, LOC119331287, TRIDC3BG001050, LOC119329713,
LOC119302703, TRIDC2BG081310, TRIDC5BG040670, LOC119298876, TRIDC3AG038430, LOC119274615, TRIDC4AG041550, LOC119323608, TRIDC7AG018990, TRIDC1BG048440, TRIDC3AG011590, LOC119276787, TRIDC3BG048810, TRIDC3BG043440, LOC119337041, LOC119323768, LOC119270134, LOC119356487, TRIDC1AG032820, LOC119365632, TRIDC5BG009700, LOC119295964, LOC119311899, LOC119319495, LOC119278958,
TRIDC4AG055280, LOC119303587, LOC119337700, LOC119291163, TRIDC1BG070910, TRIDC4BG050400, TRIDC6BG037800, TRIDC7BG051410, LOC119275367, TRIDC4BG027940, LOC119326623, TRIDC3BG002610, TRIDC3AG032260, TRIDC5AG000800, TRIDC5AG067440, TRIDC7AG023710, TRIDC2BG069690, TRIDC5BG076350, LOC119354092, LOC119268445, LOC119318344, LOC119331739, LOC119356162, LOC119328085, LOC119330268,
LOC119362090, LOC119295336, TRIDC1AG047410, LOC119310633, LOC119274955, TRIDC6BG037070, LOC119354474, LOC119355730, LOC119324544, TRIDC3BG030860, TRIDC5BG012810, TRIDC1BG072790, TRIDC7AG019970, TRIDC5BG013110, LOC119340059, LOC119304124, LOC119368500, LOC119290976, TRIDC7AG051110, LOC119364699, TRIDC1AG060540, TRIDC2BG046640, TRIDC4BG017090, LOC119303262, LOC119362778,
TRIDC2AG019540, LOC119268484, TRIDC3AG020460, LOC119267166, LOC119311724, TRIDC6AG016320, LOC119298560, TRIDC5BG035380, TRIDC6BG004490, LOC119287782, LOC119280311, LOC119274755, LOC119362855, LOC119353098, TRIDC1AG063570, LOC119324477, LOC119295152, LOC119353265, TRIDC7BG042970, TRIDC7BG053690, LOC119302190, LOC119331873, TRIDC4BG001240, LOC119312806, LOC119327554,
TRIDC5BG048060, TRIDC5BG069200, LOC119295112, LOC119356441, TRIDC2AG028820, LOC119292047, TRIDC3AG040340, TRIDC4AG012830, LOC119306975, TRIDC4BG063900, TRIDC1BG061740, LOC119329231, LOC119348686, TRIDC4BG053300, LOC119307047, LOC119300366, TRIDC1BG000060, TRIDC3BG064000, TRIDC7BG038450, TRIDC5BG051500, TRIDC6BG034390, TRIDC6AG060220, LOC119286041, TRIDC2BG037690, TRIDC2AG023240,
LOC119350969, LOC119316214, LOC119341484, LOC119356780, TRIDC4AG024740, TRIDC6AG052120, TRIDC4BG040330, LOC119295351, TRIDC5BG000180, TRIDC2BG084160, TRIDC6BG063110, TRIDC5BG051730, TRIDC7AG027080, LOC119356905, LOC119314302, LOC119342041, LOC119316341, TRIDC7BG036920, LOC119287207, TRIDC2AG048640, TRIDC5BG029160, LOC119331992, LOC119336509, TRIDC4BG039230, LOC119363911,
LOC119338170, TRIDC5AG032910, TRIDC2AG010790, TRIDC2AG043920, LOC119362412, LOC119328657, TRIDC7AG051070, LOC119323520, LOC119363691, LOC119267466, LOC119268745, LOC119291785, LOC119275746, LOC119309658, LOC119304409, LOC119336721, LOC119328930, TRIDC1AG011310, TRIDC7AG014870, TRIDC3AG049290, TRIDC7AG050910, LOC119301564, TRIDC7AG027070, TRIDC3BG037120, LOC119269434,
LOC119335813, LOC119277330, LOC119310237, TRIDC3AG057900, TRIDC2BG032380, LOC119314701, LOC119337287, TRIDC5BG068930, TRIDC5BG057360, LOC119353216, LOC119321460, LOC119329296, LOC119365234, LOC119299604, LOC119314175, LOC119364882, TRIDC2AG030670, TRIDC4AG058090, TRIDC6BG018050, LOC119270698, TRIDC6BG069930, TRIDC3BG040960, TRIDC6AG058460, LOC119365332, LOC119362092,
LOC119363122, LOC119297466, TRIDC7BG052140, LOC119308675, LOC119354266, TRIDC5BG009160, TRIDC4BG041120, TRIDC4BG023360, TRIDC2BG042150, TRIDC7AG073370, LOC119276163, TRIDC1BG060390, TRIDC2AG027870, TRIDC5BG002810, TRIDC3BG013410, TRIDC6BG060580, LOC119312879, LOC119366102, TRIDC4AG022820, TRIDC2AG053770, TRIDC4AG035800, TRIDC1AG021050, LOC119365411, LOC119274238, TRIDC5BG045100,
TRIDC1BG067960, TRIDC7BG017170, TRIDC3AG033270, LOC119316892, TRIDC5BG005810, TRIDC2BG002730, TRIDC6AG015880, TRIDC6AG041340, LOC119276474, TRIDC5BG035740, LOC119326266, LOC119327385, TRIDC3BG009920, TRIDC7AG001150, LOC119363426, TRIDC1AG027930, TRIDC5AG005490, TRIDC2BG039760, TRIDC3AG038300, LOC119289906, LOC119340496, LOC119338455, LOC119348279, TRIDC3BG037870, TRIDC7BG058160,
LOC119368726, TRIDC3AG019810, LOC119349224, TRIDC5BG040060, LOC119308657, TRIDC1BG014080, TRIDC4BG034480, LOC119291568, LOC119340956, LOC119363052, TRIDC6AG054140, LOC119294805, LOC119286247, TRIDC6BG072610, LOC119270203, TRIDC6AG037230, TRIDC1BG072870, TRIDC2BG053480, TRIDC2AG071740, LOC119365677, LOC119354262, TRIDC2BG002840, LOC119307757, TRIDC5AG008110, TRIDC7AG074380,
LOC119312803, LOC119329609, LOC119280234, TRIDC5BG004550, LOC119358249, LOC119292210, TRIDC2BG031340, TRIDC1BG011420, TRIDC6BG015580, LOC119336939, LOC119303465, TRIDC4AG002010, TRIDC3AG073920, LOC119303235, LOC119315750, LOC119362523, LOC119312298, TRIDC2AG015970, TRIDC2AG001400, LOC119268156, LOC119353210, LOC119329286, LOC119361783, LOC119319322, LOC119320187,
TRIDC2AG072080, LOC119337267, TRIDC3AG031390, TRIDC2BG045110, TRIDC5BG024560, LOC119278949, TRIDC6BG029110, LOC119329585, LOC119334183, LOC119362627, LOC119277859, LOC119341679, LOC119324519, TRIDC1BG025550, TRIDC5BG082650, TRIDC7BG067450, LOC119293290, TRIDC3AG008540, LOC119267452, LOC119363528, TRIDC3AG021370, LOC119302001, TRIDC2AG002460, TRIDC5BG026060, LOC119273834,
TRIDC6BG043840, LOC119272060, TRIDC6AG020970, LOC119329279, LOC119335255, TRIDC5BG013970, LOC119364350, LOC119316969, LOC119294653, LOC119286675, LOC119355030, LOC119304288, LOC119361738, LOC119339182, LOC119267432, TRIDC3BG046100, TRIDC5BG006270, LOC119277481, TRIDC1AG001710, TRIDC6AG031080, LOC119312310, TRIDC2BG059260, LOC119318319, LOC119336840, TRIDC6BG073190,
LOC119268877, TRIDC2BG088970, LOC119277198, TRIDC2BG088040, LOC119329849, LOC119283856, TRIDC2AG005360, TRIDC1BG057100, LOC119354812, LOC119274537, LOC119308624, LOC119325468, TRIDC5BG032340, LOC119293569, LOC119288678, TRIDC1AG015310, TRIDC4BG031420, LOC119301329, TRIDC2AG032990, TRIDC1AG053930, TRIDC5AG044220, LOC119331360, TRIDC2AG065100, TRIDC3AG050650, TRIDC3BG061570,
TRIDC2BG091130, TRIDC7BG000310, TRIDC6AG057640, LOC119309682, LOC119270291, LOC119338647, TRIDC3BG016160, LOC119322972, LOC119283426, TRIDC7AG031050, TRIDC3BG044170, TRIDC7BG046770, TRIDC6BG026360, LOC119363827, TRIDC7BG072230, LOC119269404, TRIDC4AG020760, LOC119308029, LOC119323545, LOC119334045, TRIDC5AG054050, TRIDC7AG044160, TRIDC4BG030840, LOC119329200, TRIDC6AG035060,
LOC119320102, LOC119323724, TRIDC5AG053370, TRIDC4AG010250, TRIDC2AG062820, LOC119318610, TRIDC6AG061550, LOC119285614, LOC119333105, TRIDC2AG044550, TRIDC6AG035070, TRIDC5AG051280, LOC119334496, TRIDC5BG073720, TRIDC2BG002720, LOC119319593, TRIDC4AG053820, LOC119337261, LOC119303931, TRIDC5AG032020, TRIDC5AG066630, TRIDC7AG059350, TRIDC6AG016590, LOC119323458, LOC119277227,
LOC119321418, LOC119327892, LOC119277401, TRIDC2BG040960, TRIDC5AG039680, TRIDC7BG052270, TRIDC3BG061270, LOC119366468, LOC119286165, TRIDC4AG072370, TRIDC2BG055480, TRIDC2BG001310, LOC119301943, LOC119311289, TRIDC2BG074110, TRIDC3BG060610, LOC119354077, TRIDC4AG055270, LOC119338019, LOC119327532, TRIDC2AG078960, TRIDC1BG002500, LOC119340406, TRIDC4AG012730, TRIDC4AG072350,
TRIDC1BG021540, LOC119287505, LOC119333157, TRIDC1AG040730, LOC119368249, LOC119303936, TRIDC2BG057340, TRIDC1AG027940, TRIDC3BG081960, TRIDC3BG006010, LOC119365969, TRIDC1AG028620, TRIDC6BG003070, TRIDC3AG009720, TRIDC2AG061620, LOC119286349, TRIDC2BG029400, TRIDC7AG058780, TRIDC6AG037700, LOC119291831, LOC119296417, TRIDC3BG062530, TRIDC6BG067490, TRIDC3AG070960, LOC119267157,
LOC119308519, TRIDC1BG061730, TRIDC6BG065470, LOC119275352, TRIDC3BG007260, TRIDC5AG073540, TRIDC7BG004060, TRIDC6AG056070, TRIDC4AG000750, TRIDC7AG001140, LOC119281996, LOC119311923, TRIDC6BG049880, LOC119267087, TRIDC7BG044310, TRIDC3AG036670, LOC119341123, LOC119355357, LOC119287401, TRIDC3AG012890, LOC119298014, TRIDC3BG069730, LOC119336210, TRIDC5BG007850, TRIDC3AG023250,
TRIDC5BG071320, LOC119286285, TRIDC1BG010470, LOC119275197, LOC119316266, TRIDC6BG004910, TRIDC5BG068490, TRIDC6BG070400, LOC119301303, LOC119269419, TRIDC1AG049570, LOC119276821, LOC119269478, LOC119294773, TRIDC1BG061680, LOC119354270, TRIDC7AG066350, TRIDC1AG051710, TRIDC2AG028890, TRIDC5BG060940, LOC119277869, LOC119352177, TRIDC4AG041780, LOC119336464, LOC119336335,
TRIDC5AG011530, TRIDC4BG041980, TRIDC3AG043810, LOC119290618, LOC119276475, TRIDC7AG048900, TRIDC6AG003380, TRIDC5BG083500, TRIDC2BG022620, TRIDC7BG046810, LOC119290668, TRIDC3BG043430, LOC119332125, LOC119331032, LOC119318561, LOC119266870, LOC119329215, TRIDC2AG076730, LOC119309217, LOC119277779, TRIDC1AG045650, TRIDC6AG032210, LOC119354802, TRIDC5AG077080, LOC119268675,
TRIDC3BG057020, LOC119270706, TRIDC4BG015490, TRIDC5AG061980, TRIDC3BG082680, LOC119269755, LOC119355763, TRIDC3BG066980, LOC119320439, TRIDC6AG056220, TRIDC2BG032560, TRIDC6BG043160, LOC119280168, TRIDC3BG018140, TRIDC2BG081610, LOC119281536, LOC119297182, TRIDC3AG073360, TRIDC1BG038400, LOC119355968, LOC119320374, LOC119305019, TRIDC3BG019800, LOC119296237, TRIDC4AG051480,
LOC119341419, LOC119295566, TRIDC4BG023030, TRIDC1AG000520, LOC119335595, TRIDC1BG053010, LOC119316289, LOC119266956, LOC119295385, TRIDC1AG053940, TRIDC3BG038930, LOC119305760, LOC119317066, LOC119334533, TRIDC1AG003280, LOC119292626, TRIDC7AG003750, TRIDC5BG063350, TRIDC2BG034330, LOC119364922, LOC119355540, LOC119301439, TRIDC1BG063110, TRIDC4AG003650, TRIDC4AG070930,
TRIDC1BG051920, LOC119353654, LOC119274753, TRIDC5BG062250, LOC119291949, TRIDC1AG049460, TRIDC4AG042420, LOC119275544, TRIDC6AG016600, TRIDC6AG029420, LOC119326562, TRIDC2AG008010, TRIDC6BG069490, TRIDC3AG018820, LOC119268223, TRIDC5BG079810, TRIDC7BG021750, TRIDC3AG031160, TRIDC5BG080990, TRIDC2AG080130, TRIDC3AG044940, TRIDC6BG033560, LOC119354240, TRIDC1BG001430, LOC119300754,
TRIDC3BG002490, TRIDC4AG012750, TRIDC2BG061430, LOC119329785, TRIDC1BG007280, TRIDC4AG006920, LOC119329290, TRIDC7BG017600, TRIDC4AG035650, LOC119354711, LOC119324395, LOC119354239, LOC119325925, LOC119269206, LOC119303493, LOC119267504, TRIDC2BG067570, TRIDC2AG028800-38292, TRIDC6BG065420, LOC119332377, TRIDC5AG036040, LOC119355853, TRIDC7AG075130, LOC119303045, LOC119324688,
TRIDC2AG081780, TRIDC2AG010550, LOC119307495, LOC119359275, LOC119330284, LOC119300189, TRIDC6BG067360, TRIDC7AG045120, LOC119318425, LOC119275655, TRIDC7AG030860, LOC119353682, LOC119324358, TRIDC5AG069430, TRIDC6AG027410, LOC119275706, TRIDC2BG003600, LOC119286202, TRIDC2AG027010, LOC119362632, TRIDC5AG007780, TRIDC3AG007190, LOC119338510, LOC119272814, TRIDC5AG053100,
TRIDC2BG060340, TRIDC4BG007320, TRIDC2AG023730, LOC119310488, LOC119351882, TRIDC1BG051680, LOC119366521, LOC119303887, LOC119266951, TRIDC2AG025210, LOC119269850, TRIDC2BG027480, LOC119316480, LOC119349187, LOC119323673, TRIDC2BG018700, LOC119332712, TRIDC3AG038310, LOC119283929, LOC119268107, LOC119283967, TRIDC2BG026540, TRIDC6BG034650, TRIDC6AG027740, LOC119366314,
LOC119330159, TRIDC4BG028080, LOC119321691, TRIDC7AG002740, TRIDC5BG057190, LOC119276117, TRIDC3AG011410, LOC119338382, TRIDC1BG060010, LOC119338278, LOC119355420, TRIDC7BG022430, LOC119308031, LOC119267498, TRIDC5AG066400, LOC119348700, LOC119329857, TRIDC2BG064440, TRIDC4AG072440, TRIDC6BG065600, LOC119340418, LOC119354701, LOC119303707, TRIDC6AG049940, TRIDC5AG024830,
TRIDC1BG048450, LOC119299251, LOC119340983, LOC119324756, TRIDC4AG070310, TRIDC3BG049770, TRIDC7BG046960, TRIDC5AG008030, TRIDC3AG031640, TRIDC5AG032000, TRIDC5AG032410, LOC119287424, LOC119329229, LOC119349292, LOC119323904, TRIDC3AG013600, TRIDC5BG026650, LOC119295400, LOC119270303, TRIDC6AG017800, LOC119358519, LOC119295931, LOC119316693, LOC119287452, TRIDC4AG051870,
TRIDC5BG010470, LOC119316846, LOC119353183, TRIDC2BG033900, LOC119266670, LOC119323706, TRIDC5AG056770, TRIDC7BG042650, LOC119317025, LOC119323268, TRIDC6AG052150, LOC119344692, TRIDC2AG015740, LOC119348955, TRIDC5BG060660, TRIDC2AG023760, TRIDC2AG021010, TRIDC3AG033590, LOC119344844, LOC119274406, TRIDC6BG068590, LOC119303823, LOC119362902, LOC119326699, TRIDC1BG072100,
TRIDC7AG007100, TRIDC2BG038220, TRIDC7AG059000, LOC119356772, TRIDC4AG044460, TRIDC4AG052760, TRIDC6BG062210, LOC119272716, TRIDC2AG033550, LOC119323088, TRIDC2AG074580, TRIDC5BG074470, TRIDC5BG072730, TRIDC3BG003910, LOC119303855, TRIDC4BG004990, TRIDC2AG052770, LOC119287751, LOC119285537, LOC119359726, TRIDC6BG007330, LOC119306989, TRIDC2BG032520, TRIDC4AG009650, TRIDC1AG003750,
LOC119336615, LOC119295612, TRIDC3AG003160, TRIDC2BG033690, TRIDC4BG037730, TRIDC2BG005620, TRIDC5BG003940, TRIDC7AG052300, LOC119268943, TRIDC7AG031340, LOC119301157, TRIDC7AG032040, TRIDC2BG018720, TRIDC5AG049270, TRIDC1BG049380, LOC119352860, LOC119269918, TRIDC7AG031430, TRIDC4AG052940, LOC119363846, TRIDC5AG010950, TRIDC4BG042070, LOC119285625, TRIDC5AG066730, TRIDC5BG081500,
TRIDC5AG076800, LOC119361359, TRIDC2AG068490, LOC119287779, TRIDC4AG068910, TRIDC3AG042790, TRIDC2AG001450, LOC119278066, TRIDC1BG002460, LOC119277397, TRIDC2BG088980, TRIDC7AG017680, LOC119322420, TRIDC2BG088990, LOC119285546, LOC119294043, TRIDC3AG023800, TRIDC3BG023170, LOC119338450, LOC119355819, LOC119286513, TRIDC1AG062560, TRIDC4AG018690, LOC119364192, TRIDC6AG056040,
TRIDC4BG002110, TRIDC4BG044200, LOC119276336, TRIDC5BG047840, TRIDC4BG014280, TRIDC6AG056130, LOC119342388, LOC119286197, TRIDC1BG010000, LOC119291871, TRIDC2BG051300, LOC119318113, TRIDC4AG037940, TRIDC1AG013150, LOC119362528, TRIDC7BG007000, LOC119267592, TRIDC5BG031960, TRIDC5BG037490, LOC119354856, TRIDC4BG008160, TRIDC4BG011550, LOC119275571, LOC119284989, TRIDC3BG017430,
TRIDC6BG000290, LOC119308448, LOC119330639, TRIDC5AG027290, LOC119323028, LOC119278283, LOC119281562, TRIDC5AG067100, LOC119333507, TRIDC5AG012930, LOC119359040, LOC119368693, LOC119352742, TRIDC6AG060680, LOC119300721, LOC119302280, TRIDC6AG053030, LOC119355150, LOC119295367, TRIDC4BG061810, LOC119316863, LOC119325578, LOC119300954, TRIDC2AG068400, LOC119312838,
TRIDC6AG002880, LOC119269799, TRIDC4BG054700, LOC119292604, LOC119281087, TRIDC1AG000510, TRIDC7AG015260, TRIDC6BG033010, LOC119363423, TRIDC6AG016690, TRIDC1AG033000, LOC119308729, TRIDC7AG005720, TRIDC6AG028700, TRIDC3AG074010, TRIDC5BG061830, LOC119360673, TRIDC4AG030020, TRIDC1BG037930, LOC119288135, TRIDC1BG070170, LOC119291675, LOC119275469, LOC119332312, LOC119303343,
LOC119316339, TRIDC7AG071080, LOC119366016, LOC119331498, TRIDC2BG010620, LOC119358708, TRIDC5AG056200, TRIDC3AG048090, LOC119322212, TRIDC5AG020280, TRIDC2AG062730, LOC119319348, LOC119276572, LOC119295388, TRIDC2BG038170, LOC119337255, TRIDC5AG061700, LOC119330806, LOC119311582, LOC119266642, TRIDC1BG056200, LOC119341093, TRIDC5BG077700, LOC119318914, LOC119278119,
LOC119357247, TRIDC3BG036740, TRIDC1BG013170, TRIDC2BG063840, TRIDC1BG011320, TRIDC2BG014240, LOC119336130, TRIDC3AG017820, LOC119277073, LOC119292472, TRIDC5AG049470, LOC119276084, TRIDC5BG055610, TRIDC6AG061330, LOC119328633, TRIDC2AG005010, LOC119277434, LOC119331045, LOC119317173, TRIDC6BG033020, LOC119285622, LOC119365104, LOC119291104, TRIDC2BG030100, TRIDC5BG031570,
LOC119285437, LOC119363184, TRIDC5AG064720, LOC119297468, TRIDC5BG028680, LOC119355932, TRIDC6AG027120, LOC119292091, TRIDC7AG010510, TRIDC2AG029830, LOC119288067, TRIDC6BG047390, LOC119323015, TRIDC2BG020380, LOC119307739, LOC119328922, LOC119274891, LOC119359096, LOC119321816, LOC119286253, LOC119269094, TRIDC3BG011280, LOC119286362, TRIDC5BG021860, LOC119338462,
TRIDC2BG081600, TRIDC4AG009410, TRIDC3BG055200, LOC119284170, TRIDC3AG037290, LOC119290863, LOC119358732, TRIDC3AG017780, LOC119295231, TRIDC1BG061690, TRIDC1BG001060, LOC119279346, TRIDC5BG041230, LOC119339140, LOC119314266, LOC119314455, TRIDC2BG056530, LOC119362299, LOC119284038, TRIDC4AG054120, TRIDC6BG048670, TRIDC4BG008650, LOC119295201, TRIDC6BG003270, TRIDC1AG001560,
TRIDC4AG063370, TRIDC3AG001370, LOC119328616, TRIDC5BG013450, TRIDC3AG054690, TRIDC6BG037660, LOC119276502, LOC119312736, LOC119365523, TRIDC7BG023610, LOC119337912, LOC119363885, LOC119303819, LOC119319422, LOC119277151, LOC119274657, LOC119320135, LOC119337325, LOC119291750, TRIDC3BG004630, LOC119364119, TRIDC1AG065190, TRIDC3AG016500, LOC119308120, TRIDC4AG018240,
TRIDC1AG037470, TRIDC3AG073970, TRIDC4BG052930, LOC119354160, LOC119311909, LOC119267378, LOC119319295, TRIDC7AG076440, TRIDC2BG008670, TRIDC7AG068130, TRIDC6BG032750, LOC119336550, TRIDC6BG041720, TRIDC7BG053340, LOC119361302, LOC119313021, LOC119320799, LOC119330844, TRIDC5AG030040, LOC119301190, TRIDC4BG044210, TRIDC4BG007260, TRIDC6BG045890, LOC119288408, TRIDC5BG073560,
TRIDC5AG059160, LOC119270483, TRIDC3AG018500, LOC119306993, TRIDC6AG013770, LOC119312882, TRIDC2BG040280, TRIDC5AG003870, TRIDC2BG031700, TRIDC3BG023450, LOC119301302, TRIDC7AG078370, TRIDC4AG041070, LOC119348694, TRIDC1BG050920, TRIDC2BG057840, TRIDC3AG059630, TRIDC7BG064400, TRIDC5AG026040, LOC119312582, LOC119315275, LOC119341488, TRIDC2AG070870, LOC119295954, TRIDC3AG038420,
TRIDC2AG037660, LOC119275747, TRIDC1BG071300, LOC119324020, LOC119295076, LOC119341591, LOC119365407, LOC119364693, TRIDC5AG064420, LOC119337219, TRIDC5BG042620, LOC119295521, TRIDC7BG025660, LOC119334238, LOC119266781, TRIDC6AG043220, TRIDC4AG052700, TRIDC5BG074480, LOC119275019, TRIDC2AG021150, TRIDC7BG037680, LOC119300869, LOC119314404, TRIDC1BG069420, LOC119322794,
TRIDC5BG031820, LOC119363908, TRIDC4BG033040, LOC119297937, TRIDC5BG042170, LOC119278849, LOC119303310, LOC119341220, LOC119295611, LOC119323903, TRIDC6AG002540, TRIDC4AG035070, LOC119277710, LOC119323493, LOC119286377, TRIDC7BG023200, LOC119331239, TRIDC2AG079430, TRIDC2AG056060, TRIDC7BG046240, TRIDC5AG019520, LOC119354781, TRIDC6AG056080, LOC119291478, LOC119305580,
LOC119274938, TRIDC2BG011970, LOC119303302, LOC119269163, TRIDC3BG038140, LOC119287775, LOC119335645, TRIDC2BG069450, LOC119364086, LOC119276472, LOC119283683, TRIDC6BG072330, LOC119341986, TRIDC2BG082180, LOC119322361, LOC119311614, LOC119335959, LOC119295604, TRIDC2BG024790, LOC119354734, LOC119287412, TRIDC4BG007020, LOC119276482, LOC119353386, TRIDC2AG043600,
TRIDC7AG010600, TRIDC2BG088960, LOC119301141, TRIDC3AG005510, TRIDC7AG051240, LOC119363241, TRIDC4BG000510, TRIDC4AG067310, TRIDC1AG002510, LOC119277228, TRIDC6AG046420, TRIDC2AG025680, TRIDC7AG027320, TRIDC4BG041760, LOC119365807, TRIDC7BG051830, TRIDC2BG022760, LOC119349683, TRIDC3AG041100, LOC119306838, LOC119364545, LOC119295488, LOC119365979, TRIDC7BG059210, TRIDC2BG076570,
TRIDC1AG034610, TRIDC6BG044620, LOC119353268, TRIDC6BG029740, TRIDC3BG046550, LOC119305201, LOC119296243, TRIDC3AG015050, LOC119331989, LOC119361700, TRIDC5AG062270, LOC119301038, TRIDC2BG019510, TRIDC5BG048180, TRIDC5BG055450, LOC119324327, TRIDC4BG035610, LOC119366363, LOC119285798, TRIDC7BG001200, TRIDC1AG030750, TRIDC6AG045480, TRIDC5BG062540, TRIDC1BG062180, TRIDC5BG066400,
LOC119318419, TRIDC6BG010850, LOC119312121, TRIDC3AG076040, TRIDC4BG058880, LOC119277657, LOC119337050, TRIDC4AG006930, TRIDC3BG086430, LOC119324402, TRIDC5BG053090, TRIDC1AG000670, TRIDC5AG013160, LOC119316987, TRIDC7BG020570, LOC119314833, TRIDC7BG042510, TRIDC3AG052150, TRIDC6AG057360, LOC119282486, LOC119277086, TRIDC2BG032390, LOC119323044, TRIDC2AG068590, LOC119352438,
LOC119354258, TRIDC7AG059330, TRIDC6BG022200, TRIDC2AG007760, LOC119276505, LOC119308469, LOC119355782, TRIDC1BG045820, LOC119277938, TRIDC7BG033530, TRIDC5AG011910, TRIDC5AG065260, TRIDC3BG013760, TRIDC6AG037520, TRIDC2AG018270, TRIDC6AG036300, TRIDC4AG037120, TRIDC1AG027030, TRIDC4BG017870, LOC119362936, TRIDC6BG060900, LOC119331554, TRIDC5AG004340, LOC119287666, TRIDC1BG036260,
LOC119268581, LOC119286980, LOC119367413, LOC119283200, LOC119328971, TRIDC4AG040530, TRIDC5AG061750, LOC119337890, LOC119315309, LOC119268578, TRIDC5BG069010, LOC119307695, TRIDC4AG043740, TRIDC2AG043390, TRIDC1BG050380, LOC119349023, TRIDC4AG015260, TRIDC6AG031510, LOC119316473, LOC119332405, LOC119284598, TRIDC6BG023580, LOC119272745, TRIDC4AG059360, LOC119312805,
LOC119365627, LOC119291470, LOC119276907, LOC119269642, LOC119341727, TRIDC1BG074120, TRIDC6BG030200, LOC119275332, TRIDC2BG090880, TRIDC2BG087240, LOC119317457, LOC119337150, LOC119318554, TRIDC6BG065370, TRIDC6AG037910, TRIDC2BG014030, LOC119349585, TRIDC6BG007100, TRIDC5BG021620, LOC119270626, TRIDC5BG064550, LOC119287359, TRIDC3AG034530, TRIDC1AG046840, TRIDC2AG076740,
LOC119341960, TRIDC2BG032460, TRIDC1AG036670, TRIDC6BG065510, TRIDC5AG002150, LOC119327873, LOC119275073, LOC119306261, LOC119314644, TRIDC2AG018790, LOC119364671, LOC119336334, LOC119288087, TRIDC2BG033530, TRIDC1BG046350, LOC119280598, LOC119266769, TRIDC6BG061710, LOC119362182, LOC119283541, LOC119299901, LOC119288762, LOC119294857, LOC119275910, TRIDC4AG058080,
TRIDC5AG018680, TRIDC1AG006370, TRIDC7BG060200, TRIDC5BG060260, LOC119363824, TRIDC4BG031060, TRIDC1AG061210, TRIDC2AG047780, LOC119308556, TRIDC2AG010020, TRIDC6AG021860, TRIDC3BG086300, TRIDC1BG061720, TRIDC2BG006320, TRIDC4AG003680, TRIDC2AG058830, TRIDC4AG032740, TRIDC7BG040770, LOC119363223, TRIDC2AG014360, TRIDC7BG070670, TRIDC5BG068360, TRIDC2AG041380, LOC119315254, LOC119293936,
TRIDC5AG062460, LOC119365937, LOC119364458, LOC119323114, LOC119328306, TRIDC7AG010480, LOC119361254, TRIDC6AG053160, TRIDC5BG060810, LOC119294840, LOC119365713, LOC119318670, TRIDC5BG054810, LOC119267734, TRIDC4AG003660, LOC119361768, TRIDC5AG033870, LOC119268670, TRIDC6BG007600, TRIDC5BG068770, TRIDC2BG009730, LOC119301563, LOC119353880, LOC119292469, TRIDC5AG031030,
TRIDC6AG021680, LOC119337365, TRIDC6BG000490, TRIDC4AG072500, TRIDC2AG076270, TRIDC2BG056190, LOC119275021, LOC119290245, LOC119354560, TRIDC3BG033080, TRIDC3BG016680, TRIDC5BG018720, LOC119324428, TRIDC2AG050220, LOC119338174, TRIDC5AG064200, TRIDC7AG016870, TRIDC7AG058010, LOC119313617, TRIDC3AG033390, TRIDC2BG076600, TRIDC1BG048790, TRIDC1AG057680, TRIDC4AG048910, LOC119323386,
LOC119279585, TRIDC7BG069640, TRIDC4BG005900, TRIDC7BG010400, TRIDC2AG073580, TRIDC4AG014520, LOC119319169, TRIDC2AG003810, TRIDC5AG033120, LOC119269772, TRIDC2BG056070, LOC119354950, LOC119311931, TRIDC7AG065550, LOC119275672, LOC119271536, LOC119366044, LOC119316862, LOC119364586, TRIDC1AG000060, TRIDC5BG069430, TRIDC7BG018040, TRIDC4BG005010, LOC119320367, LOC119284971,
TRIDC1BG070050, LOC119341063, LOC119275992, LOC119275270, LOC119276217, TRIDC6AG002560, LOC119287265, LOC119268956, TRIDC6AG011450, TRIDC4BG034560, TRIDC3BG046350, TRIDC2BG004070, TRIDC1AG010840, TRIDC4AG016260, LOC119276335, LOC119291534, LOC119316567, LOC119329435, LOC119295226, TRIDC6BG044860, TRIDC1AG061100, TRIDC1AG011290, TRIDC5BG003990, LOC119342039, LOC119287433,
TRIDC2AG071590, LOC119297872, LOC119322946, LOC119361630, TRIDC6AG041560, TRIDC2BG007840, LOC119313039, TRIDC2BG050280, LOC119276717, TRIDC2AG069670, TRIDC2BG002770, TRIDC6AG037070

Protein modification > ADP-ribosylation (8):
- LOC119286223 (protein ADP-ribosyltransferase PARP3-like)
- LOC119309419 (protein ADP-ribosyltransferase PARP3-like)
- LOC119312798 (poly(ADP-ribose) glycohydrolase 1-like)
- LOC119317690 (poly [ADP-ribose] polymerase 1-like)
- LOC119330071 (poly [ADP-ribose] polymerase 2-A-like)
- LOC119338685 (poly [ADP-ribose] polymerase 2-A-like)
- LOC119360242 (poly [ADP-ribose] polymerase 1-like)
- TRIDC4AG051560

Protein modification > tyrosine sulfation (2):
TRIDC7AG013510, TRIDC7BG001590

Protein modification > S-nitrosylation (6):
- LOC119318496 (alcohol dehydrogenase class-3-like)
- TRIDC2AG034960
- LOC119324350 (alcohol dehydrogenase class-3)
- LOC119348915 (thioredoxin H-type)
- TRIDC2BG036820
- TRIDC1AG048370

Protein modification > S-glutathionylation (58):
- LOC119307881 (glutaredoxin-C15-like)
- TRIDC2AG052660
- LOC119305302 (putative glutaredoxin-C14)
- TRIDC3BG017400
- TRIDC3BG026590
- LOC119305304 (glutaredoxin-C15-like)
- LOC119273210 (putative glutaredoxin-C2)
- TRIDC7AG068910
- TRIDC2AG018660
- TRIDC3AG012930
- LOC119296936 (glutaredoxin-C1-like)
- LOC119307359 (glutaredoxin-C1)
- TRIDC1AG058450
- TRIDC7BG072290
- LOC119296939 (glutaredoxin-C1-like)
- TRIDC2BG039220
- TRIDC4AG039850
- LOC119305177 (glutaredoxin-C1-like)
- LOC119305301 (putative glutaredoxin-C14)
- LOC119307888 (putative glutaredoxin-C14)
- TRIDC7BG063290
- TRIDC3AG065260
- TRIDC2BG022550
- LOC119323566 (monothiol glutaredoxin-S6-like)
- LOC119282176 (putative glutaredoxin-C2)
- LOC119364857 (glutaredoxin-C6-like)
- LOC119305305 (putative glutaredoxin-C14)
- LOC119273230 (putative glutaredoxin-C2)
- TRIDC3AG065360
- LOC119297103 (glutaredoxin-C15-like)
- LOC119297102 (putative glutaredoxin-C14)
- LOC119297100 (putative glutaredoxin-C14)
- LOC119282165 (putative glutaredoxin-C2)
- TRIDC2BG044310
- LOC119359482 (glutaredoxin-C5-like)
- TRIDC3AG015940
- LOC119296940 (glutaredoxin-C1-like)
- LOC119268634 (monothiol glutaredoxin-S5-like)
- TRIDC3AG022320
- TRIDC5AG014830
- TRIDC2AG033040
- TRIDC3AG019620
- LOC119273214 (putative glutaredoxin-C2)
- LOC119305172 (glutaredoxin-C1-like)
- TRIDC7AG058240
- TRIDC5AG006790
- TRIDC5AG009940
- LOC119305173 (glutaredoxin-C1-like)
- TRIDC7AG040390
- TRIDC1BG067360
- TRIDC3AG065280
- TRIDC7BG030180
- TRIDC1AG058410
- LOC119282174 (putative glutaredoxin-C2)
- TRIDC5BG008150
- LOC119297099 (glutaredoxin-C15-like)
- LOC119296942 (glutaredoxin-C1-like)
- LOC119297097 (putative glutaredoxin-C14)

Protein modification > hydroxylation (18):
- TRIDC4AG002960
- TRIDC1BG051480
- TRIDC1AG045490
- TRIDC1BG030960
- LOC119318657 (probable prolyl 4-hydroxylase 3)
- TRIDC2AG064100
- LOC119311914 (probable prolyl 4-hydroxylase 9)
- TRIDC2AG039600
- LOC119267582 (probable prolyl 4-hydroxylase 7)
- LOC119325326 (probable prolyl 4-hydroxylase 3)
- LOC119267383 (probable prolyl 4-hydroxylase 7)
- TRIDC5BG069570
- TRIDC3BG020870
- LOC119331005 (probable prolyl 4-hydroxylase 7)
- TRIDC1AG026030
- TRIDC5AG064700
- TRIDC2BG042660
- TRIDC4BG048610

Identifier: 18
Child terms with annotated genes: Protein modification > glycosylation (142); Protein modification > methylation (7); Protein modification > targeting peptide maturation (96); Protein modification > cysteine disulfide formation (29); Protein modification > protein folding (85); Protein modification > acetylation (19); Protein modification > lipidation (63); Protein modification > phosphorylation (2237); Protein modification > ADP-ribosylation (8); Protein modification > tyrosine sulfation (2); Protein modification > S-nitrosylation (6); Protein modification > S-glutathionylation (58); Protein modification > hydroxylation (18)
